Organism: Panicum hallii
Source: MapMan bin assignment (PLAZA 5.0)

Bifunctional ketoglutarate reductase and saccharopine dehydrogenase (1):
Pahal.1G423700

Piperideine-6-carboxylate dehydrogenase (1):
Pahal.2G278700

D-2-hydroxyglutarate synthase (1):
Pahal.9G204200

D-2-hydroxyglutarate dehydrogenase (1):
Pahal.2G056100

MapMan bin: Amino acid metabolism > degradation > lysine
Identifier: 4.2.4
Parent bin: Amino acid metabolism > degradation
Child terms with annotated genes: Amino acid metabolism > degradation > lysine > bifunctional lysine ketoglutarate reductase and saccharopine dehydrogenase (1); Amino acid metabolism > degradation > lysine > piperideine-6-carboxylate dehydrogenase (1); Amino acid metabolism > degradation > lysine > D-2-hydroxyglutarate synthase (1); Amino acid metabolism > degradation > lysine > D-2-hydroxyglutarate dehydrogenase (1)
